A KEGG organism pathway
Organism: Dichomitus squalens (Eukaryotes > Fungi > Basidiomycetes > Agaricomycetes)
The steps and any description are KEGG's general ones. This genome's genes are matched to them by orthology.

Reaction sequence 1 (genes listed for only part of it):
Step 1: Glycine + NAD+ => ADP-5-ethyl-4-methylthiazole-2-carboxylate. NAD+ + Glycine + [Protein]-L-cysteine <=> ADP-5-ethyl-4-methylthiazole-2-carboxylate + Nicotinamide + [Protein]-dehydroalanine + 3 H2O (R10685, EC 2.4.2.60). Catalysed by cysteine-dependent adenosine diphosphate thiazole synthase: DICSQDRAFT_134894.
Step 2: ADP-5-ethyl-4-methylthiazole-2-carboxylate => 2-(2-Carboxy-4-methylthiazol-5-yl)ethyl phosphate. Reaction R10711. No gene is listed for this step.
Step 3: New starting compound: Pyridoxal phosphate => 4-Amino-2-methyl-5-(phosphooxymethyl)pyrimidine. Reaction R10686. No gene is listed for this step.
Step 4: 4-Amino-2-methyl-5-(phosphooxymethyl)pyrimidine => 4-Amino-5-hydroxymethyl-2-methylpyrimidine diphosphate. ATP + 4-Amino-2-methyl-5-(phosphooxymethyl)pyrimidine <=> ADP + 4-Amino-5-hydroxymethyl-2-methylpyrimidine diphosphate (R04509, EC 2.7.4.7). Catalysed by hydroxymethylpyrimidine/phosphomethylpyrimidine kinase / thiaminase: DICSQDRAFT_71741.
Step 5: 4-Amino-5-hydroxymethyl-2-methylpyrimidine diphosphate + 2-(2-Carboxy-4-methylthiazol-5-yl)ethyl phosphate => Thiamin monophosphate. 4-Amino-5-hydroxymethyl-2-methylpyrimidine diphosphate + 2-(2-Carboxy-4-methylthiazol-5-yl)ethyl phosphate <=> Thiamin monophosphate + Diphosphate + CO2 (R10712, EC 2.5.1.3). Catalysed by thiamine-phosphate diphosphorylase / hydroxyethylthiazole kinase: DICSQDRAFT_79045.
Step 6: Thiamin monophosphate => Thiamine. Thiamin monophosphate + H2O <=> Thiamine + Orthophosphate (R02135, EC 3.1.3.2). Catalysed by acid phosphatase: DICSQDRAFT_167903, DICSQDRAFT_80125, DICSQDRAFT_54710.
Step 7: Thiamine => Thiamin diphosphate. ATP + Thiamine <=> AMP + Thiamin diphosphate (R00619, EC 2.7.6.2). Catalysed by thiamine pyrophosphokinase: DICSQDRAFT_52034.

Further reactions:
* 5-(2-Hydroxyethyl)-4-methylthiazole => 4-Methyl-5-(2-phosphooxyethyl)thiazole. ATP + 5-(2-Hydroxyethyl)-4-methylthiazole <=> ADP + 4-Methyl-5-(2-phosphooxyethyl)thiazole (R04448, EC 2.7.1.50). Catalysed by thiamine-phosphate diphosphorylase / hydroxyethylthiazole kinase: DICSQDRAFT_79045.
* 4-Amino-5-hydroxymethyl-2-methylpyrimidine => 4-Amino-2-methyl-5-(phosphooxymethyl)pyrimidine. ATP + 4-Amino-5-hydroxymethyl-2-methylpyrimidine <=> ADP + 4-Amino-2-methyl-5-(phosphooxymethyl)pyrimidine (R03471, EC 2.7.1.49). Catalysed by hydroxymethylpyrimidine/phosphomethylpyrimidine kinase / thiaminase: DICSQDRAFT_71741.
* 4-Amino-5-hydroxymethyl-2-methylpyrimidine diphosphate + 4-Methyl-5-(2-phosphooxyethyl)thiazole => Thiamin monophosphate. 4-Amino-5-hydroxymethyl-2-methylpyrimidine diphosphate + 4-Methyl-5-(2-phosphooxyethyl)thiazole <=> Diphosphate + Thiamin monophosphate (R03223, EC 2.5.1.3). Catalysed by thiamine-phosphate diphosphorylase / hydroxyethylthiazole kinase: DICSQDRAFT_79045.
* Thiamin diphosphate => Thiamin triphosphate. Thiamin diphosphate + ADP <=> Thiamin triphosphate + AMP (R11319, EC 2.7.4.3). Catalysed by adenylate kinase: DICSQDRAFT_84620.
* Thiamine => 4-Amino-5-hydroxymethyl-2-methylpyrimidine + 5-(2-Hydroxyethyl)-4-methylthiazole. Thiamine + H2O <=> 4-Amino-5-hydroxymethyl-2-methylpyrimidine + 5-(2-Hydroxyethyl)-4-methylthiazole + H+ (R02133, EC 3.5.99.2). Catalysed by hydroxymethylpyrimidine/phosphomethylpyrimidine kinase / thiaminase: DICSQDRAFT_71741.
* N-Formyl-4-amino-5-aminomethyl-2-methylpyrimidine => 4-Amino-5-aminomethyl-2-methylpyrimidine. N-Formyl-4-amino-5-aminomethyl-2-methylpyrimidine + H2O <=> 4-Amino-5-aminomethyl-2-methylpyrimidine + Formate (R11313, EC 3.5.1.-). Catalysed by formylaminopyrimidine deformylase / aminopyrimidine aminohydrolase: DICSQDRAFT_148461.
* 4-Amino-5-aminomethyl-2-methylpyrimidine => 4-Amino-5-hydroxymethyl-2-methylpyrimidine. 4-Amino-5-aminomethyl-2-methylpyrimidine + H2O <=> 4-Amino-5-hydroxymethyl-2-methylpyrimidine + Ammonia (R09993, EC 3.5.99.2, 3.5.99.-). Catalysed by hydroxymethylpyrimidine/phosphomethylpyrimidine kinase / thiaminase: DICSQDRAFT_71741; formylaminopyrimidine deformylase / aminopyrimidine aminohydrolase: DICSQDRAFT_148461.
* [Enzyme]-cysteine + L-Cysteine => [Enzyme]-S-sulfanylcysteine. [Enzyme]-cysteine + L-Cysteine <=> [Enzyme]-S-sulfanylcysteine + L-Alanine (R07460, EC 2.8.1.7). Catalysed by cysteine desulfurase: DICSQDRAFT_97970.

Name of this pathway: Thiamine metabolism - Dichomitus squalens
KEGG pathway dsq00730
Class: Metabolism > Metabolism of cofactors and vitamins
